Pathway: Prion disease - Dipodomys ordii (Ord's kangaroo rat)
KEGG pathway dord05020
Organism: Dipodomys ordii (Ord's kangaroo rat) (Eukaryotes > Animals > Mammals > Rodents)
The steps and any description are KEGG's general ones. This genome's genes are matched to them by orthology.
Class: Human Diseases > Neurodegenerative disease

Prion diseases, also termed transmissible spongiform encephalopathies (TSEs), are a group of fatal neurodegenerative diseases that affect humans and a number of other animal species. The etiology of these diseases is thought to be associated with the conversion of a normal protein, PrPC, into an infectious, pathogenic form, PrPSc. The conversion is induced by prion infections (for example, variant Creutzfeldt-Jakob disease (vCJD), iatrogenic CJD, Kuru), mutations (familial CJD, Gerstmann-Straussler-Scheinker syndrome, fatal familial insomnia (FFI)) or unknown factors (sporadic CJD (sCJD)), and is thought to occur after PrPC has reached the plasma membrane or is re-internalized for degradation. The PrPSc form shows greater protease resistance than PrPC and accumulates in affected individuals, often in the form of extracellular plaques. Pathways that may lead to neuronal death comprise oxidative stress, regulated activation of complement, ubiquitin-proteasome and endosomal-lysosomal systems, synaptic alterations and dendritic atrophy, corticosteroid response, and endoplasmic reticulum stress. In addition, the conformational transition could lead to the lost of a beneficial activity of the natively folded protein, PrPC.

Interactions and regulation (reference wiring, genes placed by orthology):
  Key: -> activation, -| inhibition, => induced expression, =| repressed expression, --- binding, -+- dissociation, ..> indirect effect, -/- lost interaction, ... state change.
  Prnp ... Prnp
  Prnp --- Ncam1/Ncam2; Lamc1
  Prnp -> Stip1; Fyn
  Prnp -> Sod1 (indirect effect)
  Prnp -| Bax (indirect effect)
  Stip1 -> 3',5'-Cyclic AMP
  3',5'-Cyclic AMP -> Prkacb/Prkaca
  Prnp --- Hspa5
  Calcium cation -> Ppp3ca group (Ppp3ca, Ppp3cb, Ppp3cc, Ppp3r1, Ppp3r2)
  Ppp3ca group -> Bad (dephosphorylation)
  Prnp -| Hspa5
  Prnp -> Ryr1/Ryr2/Ryr3; Itpr1/Itpr2/Itpr3 (indirect effect)
  Hspa5 -| Eif2ak3
  Eif2ak3 -> Eif2s1
  Eif2s1 -> Atf4
  Atf4 => Ddit3
  Prnp -| Cacna1b group (Cacna1b, Cacna1c, Cacna1d, Cacna1f, Cacna1s)
  Prnp -| the complex of Psma6 group (Psma6, Psma2, Psma4, Psma8, Psma7, Psma5, Psma1, Psma3, Psmb6, Psmb7, Psmb3, Psmb5, Psmb1, Psmb4, 105999121 [PSMB2]) + Psmc2 group (Psmc2, Psmc1, Psmc4, Psmc6, Psmc3, Psmc5, Psmd2, Psmd1, Psmd3, Psmd9, Psmd12, Psmd11, Psmd6, Psmd7, Psmd13, Psmd4, Psmd14, Psmd8, Adrm1)
  Apaf1 -> Casp9
  Casp9 -> Casp3
  105991774 [CYC]/105994518 [CYC] -> Casp9
  Prnp ... Prnp
  Prnp ... Prnp
  Prnp -> Notch1 (indirect effect)
  Prnp -> Cav1/Cav2/Cav3
  Cav1/Cav2/Cav3 -> Fyn
  Fyn -> Pik3cd group (Pik3cd, Pik3cb, Pik3ca, Pik3r1, Pik3r3, 106000559 [PIK3CA_B_D])
  Pik3cd group -> Prkcd
  Prkcd -> the complex of Cybb + 105983000 [CYBA] + Ncf1 + Ncf2 + Rac1/Rac2 + Ncf4
  the complex of Cybb + 105983000 [CYBA] + Ncf1 + Ncf2 + Rac1/Rac2 + Ncf4 -> Mapk3/Mapk1
  the complex of Cybb + 105983000 [CYBA] + Ncf1 + Ncf2 + Rac1/Rac2 + Ncf4 -> Hydrogen peroxide/Superoxide
  Mapk3/Mapk1 -> Creb1 group (Creb1, Atf2, Atf4, Creb3l4, Creb3l2, Creb3l3, Creb3, Creb3l1, Creb5, Atf6b)
  Creb1 group => Egr1
  Egr1 => Ccl5
  Prnp -> Gsk3b; Csnk2a1/Csnk2a2/Csnk2b
  Csnk2a1/Csnk2a2/Csnk2b -| Kif5b group (Kif5b, Kif5a, Kif5c, Klc4, Klc2, Klc3, 105984995 [KLC]) (phosphorylation)
  Gsk3b -| Kif5b group (phosphorylation)

Genes:
  Sdha (105983836): succinate dehydrogenase [ubiquinone] flavoprotein subunit, mitochondrial [K00234; EC 1.3.5.1]
  Sdhb (105999999): succinate dehydrogenase [ubiquinone] iron-sulfur subunit, mitochondrial [K00235; EC 1.3.5.1]
  Sdhc (105996544): succinate dehydrogenase (ubiquinone) cytochrome b560 subunit [K00236]
  Sdhd (105980779): succinate dehydrogenase (ubiquinone) membrane anchor subunit [K00237]
  105993168: cytochrome b-c1 complex subunit Rieske, mitochondrial [K00411; EC 7.1.1.8]
  105994609: ubiquinol-cytochrome c reductase core subunit 1 [K00414]
  105982209: ubiquinol-cytochrome c reductase core subunit 2 [K00415]
  105986007: ubiquinol-cytochrome c reductase subunit 6 [K00416]
  105982750: ubiquinol-cytochrome c reductase subunit 7 [K00417]
  105996728: ubiquinol-cytochrome c reductase subunit 8 [K00418]
  105984221: ubiquinol-cytochrome c reductase subunit 9 [K00419]
  105990368: ubiquinol-cytochrome c reductase subunit 10 [K00420]
  Pik3cd (105999080): phosphatidylinositol 4,5-bisphosphate 3-kinase catalytic subunit delta isoform isoform X1 [K00922; EC 2.7.1.153]
  Pik3cb (105999614): phosphatidylinositol 4,5-bisphosphate 3-kinase catalytic subunit beta isoform [K00922; EC 2.7.1.153]
  106000559: phosphatidylinositol 4,5-bisphosphate 3-kinase catalytic subunit delta isoform-like isoform X1 [K00922; EC 2.7.1.153]
  Pik3ca (106001473): phosphatidylinositol 4,5-bisphosphate 3-kinase catalytic subunit alpha isoform isoform X1 [K00922; EC 2.7.1.153]
  Apaf1 (105987659): apoptotic protease-activating factor 1 [K02084]
  Atp5pb (105991938): F-type H+-transporting ATPase subunit b [K02127]
  Atp5mc1 (105980099): F-type H+-transporting ATPase subunit c [K02128]
  Atp5mc3 (105996360): F-type H+-transporting ATPase subunit c [K02128]
  Atp5mc2 (105997958): F-type H+-transporting ATPase subunit c [K02128]
  Atp5pf (105996814): F-type H+-transporting ATPase subunit 6 [K02131]
  Atp5f1a (105984640): F-type H+-transporting ATPase subunit alpha [K02132]
  Atp5f1b (105989404): ATP synthase subunit beta, mitochondrial [K02133; EC 7.1.2.2]
  Atp5f1d (105990324): F-type H+-transporting ATPase subunit delta [K02134]
  Atp5f1e (105991684): F-type H+-transporting ATPase subunit epsilon [K02135]
  Atp5f1c (105980508): F-type H+-transporting ATPase subunit gamma [K02136]
  Atp5po (105994120): F-type H+-transporting ATPase subunit O [K02137]
  Bad (105989249): bcl2-associated agonist of cell death isoform X1 [K02158]
  Bax (105994373): apoptosis regulator BAX [K02159]
  Casp3 (105992928): caspase-3 [K02187; EC 3.4.22.56]
  105982358: cytochrome c oxidase subunit 5a [K02264]
  105988216: cytochrome c oxidase subunit 5b [K02265]
  105992451: cytochrome c oxidase subunit 6A1, mitochondrial [K02266]
  105993119: cytochrome c oxidase subunit 6B1 [K02267]
  Cox7a2l (105986822): cytochrome c oxidase subunit 7A-related protein, mitochondrial [K02270]
  105993116: cytochrome c oxidase subunit 7A1, mitochondrial isoform X1 [K02270]
  105985338: cytochrome c oxidase subunit 7c [K02272]
  105989205: cytochrome c oxidase subunit 8A, mitochondrial [K02273]
  Notch1 (105995603): neurogenic locus notch homolog protein 1 [K02599]
  Pik3r1 (105985370): phosphatidylinositol 3-kinase regulatory subunit alpha isoform X1 [K02649]
  Pik3r3 (105986178): phosphatidylinositol 3-kinase regulatory subunit gamma [K02649]
  Psma1 (105999174): proteasome subunit alpha type-1 [K02725; EC 3.4.25.1]
  Psma2 (105998337): proteasome subunit alpha type-2 [K02726; EC 3.4.25.1]
  Psma3 (105986156): proteasome subunit alpha type-3 [K02727; EC 3.4.25.1]
  Psma4 (105982526): proteasome subunit alpha type-4 [K02728; EC 3.4.25.1]
  Psma5 (105997487): proteasome subunit alpha type-5 [K02729; EC 3.4.25.1]
  Psma6 (105982669): proteasome subunit alpha type-6 [K02730; EC 3.4.25.1]
  Psma8 (105984614): proteasome subunit alpha type-7-like isoform X1 [K02731; EC 3.4.25.1]
  Psma7 (105996353): proteasome subunit alpha type-7 [K02731; EC 3.4.25.1]
  Psmb1 (106001573): proteasome subunit beta type-1 [K02732; EC 3.4.25.1]
  105999121: uncharacterized protein LOC105999121 [K02734; EC 3.4.25.1]
  Psmb3 (106000704): proteasome subunit beta type-3 [K02735; EC 3.4.25.1]
  Psmb4 (105984993): proteasome subunit beta type-4 [K02736; EC 3.4.25.1]
  Psmb5 (105992552): proteasome subunit beta type-5 [K02737; EC 3.4.25.1]
  Psmb6 (105983548): proteasome subunit beta type-6 isoform X1 [K02738; EC 3.4.25.1]
  Psmb7 (105989385): proteasome subunit beta type-7 [K02739; EC 3.4.25.1]
  Psmd2 (105998367): 26S proteasome regulatory subunit N1 [K03028]
  Psmd4 (105984963): 26S proteasome regulatory subunit N10 [K03029]
  Psmd14 (105996348): 26S proteasome non-ATPase regulatory subunit 14 [K03030]
  Psmd8 (105993169): 26S proteasome regulatory subunit N12 [K03031]
  Psmd1 (105989142): 26S proteasome regulatory subunit N2 [K03032]
  Psmd3 (106003198): 26S proteasome regulatory subunit N3 [K03033]
  Psmd12 (106003213): 26S proteasome regulatory subunit N5 [K03035]
  Psmd11 (105985831): 26S proteasome regulatory subunit N6 [K03036]
  Psmd6 (105981377): 26S proteasome regulatory subunit N7 [K03037]
  Psmd7 (105983144): 26S proteasome regulatory subunit N8 [K03038]
  Psmd13 (105998566): 26S proteasome regulatory subunit N9 [K03039]
  Psmc2 (106000072): 26S proteasome regulatory subunit T1 [K03061]
  Psmc1 (105985049): 26S proteasome regulatory subunit T2 [K03062]
  Psmc4 (106000885): 26S proteasome regulatory subunit T3 [K03063]
  Psmc6 (105982661): 26S proteasome regulatory subunit T4 [K03064]
  Psmc3 (105996074): 26S proteasome regulatory subunit T5 [K03065]
  Psmc5 (105998528): 26S proteasome regulatory subunit T6 [K03066]
  Gsk3b (105987982): glycogen synthase kinase-3 beta isoform X1 [K03083; EC 2.7.11.26]
  Csnk2a1 (105981654): casein kinase II subunit alpha [K03097; EC 2.7.11.1]
  Csnk2a2 (105983132): casein kinase II subunit alpha' [K03097; EC 2.7.11.1]
  Csnk2b (105997073): casein kinase II subunit beta [K03115]
  Tnf (105997009): tumor necrosis factor isoform X1 [K03156]
  Eif2s1 (105982756): eukaryotic translation initiation factor 2 subunit 1 [K03237]
  Hspa8 (105980747): heat shock cognate 71 kDa protein [K03283]
  105999841: heat shock 70 kDa protein 1B [K03283]
  Hspa1b (105999842): heat shock 70 kDa protein 1B [K03283]
  105999850: heat shock 70 kDa protein 1-like [K03283]
  Ndufs1 (105980424): LOW QUALITY PROTEIN: NADH-ubiquinone oxidoreductase 75 kDa subunit, mitochondrial [K03934; EC 7.1.1.2]
  Ndufs2 (105996536): NADH dehydrogenase [ubiquinone] iron-sulfur protein 2, mitochondrial [K03935; EC 7.1.1.2]
  Ndufs3 (105996018): NADH dehydrogenase [ubiquinone] iron-sulfur protein 3, mitochondrial [K03936; EC 7.1.1.2]
  106002430: NADH dehydrogenase [ubiquinone] iron-sulfur protein 3, mitochondrial [K03936; EC 7.1.1.2]
  Ndufs4 (105987397): NADH dehydrogenase (ubiquinone) Fe-S protein 4 [K03937]
  Ndufs5 (105986082): NADH dehydrogenase (ubiquinone) Fe-S protein 5 [K03938]
  Ndufs6 (105983781): NADH dehydrogenase (ubiquinone) Fe-S protein 6 [K03939]
  Ndufs7 (105990499): NADH dehydrogenase [ubiquinone] iron-sulfur protein 7, mitochondrial isoform X1 [K03940; EC 7.1.1.2]
  Ndufs8 (105989165): NADH dehydrogenase [ubiquinone] iron-sulfur protein 8, mitochondrial [K03941; EC 7.1.1.2]
  Ndufv1 (105989244): NADH dehydrogenase [ubiquinone] flavoprotein 1, mitochondrial [K03942; EC 7.1.1.2]
  105985350: LOW QUALITY PROTEIN: NADH dehydrogenase [ubiquinone] flavoprotein 2, mitochondrial-like [K03943; EC 7.1.1.2]
  105985364: LOW QUALITY PROTEIN: NADH dehydrogenase [ubiquinone] flavoprotein 2, mitochondrial-like [K03943; EC 7.1.1.2]
  105999149: LOW QUALITY PROTEIN: NADH dehydrogenase [ubiquinone] flavoprotein 2, mitochondrial-like [K03943; EC 7.1.1.2]
  Ndufv2 (106001293): NADH dehydrogenase [ubiquinone] flavoprotein 2, mitochondrial [K03943; EC 7.1.1.2]
  Ndufv3 (105993991): NADH dehydrogenase (ubiquinone) flavoprotein 3 [K03944]
  Ndufa1 (105988285): NADH dehydrogenase (ubiquinone) 1 alpha subcomplex subunit 1 [K03945]
  Ndufa2 (105988719): NADH dehydrogenase (ubiquinone) 1 alpha subcomplex subunit 2 [K03946]
  Ndufa3 (105994336): NADH dehydrogenase (ubiquinone) 1 alpha subcomplex subunit 3 [K03947]
  Coxfa4 (105988414): NADH dehydrogenase (ubiquinone) 1 alpha subcomplex subunit 4 [K03948]
  Coxfa4l2 (105989873): NADH dehydrogenase (ubiquinone) 1 alpha subcomplex subunit 4 [K03948]
  Ndufa5 (105988419): NADH dehydrogenase (ubiquinone) 1 alpha subcomplex subunit 5 [K03949]
  Ndufa6 (105991969): NADH dehydrogenase (ubiquinone) 1 alpha subcomplex subunit 6 [K03950]
  Ndufa7 (105998753): NADH dehydrogenase (ubiquinone) 1 alpha subcomplex subunit 7 [K03951]
  Ndufa8 (105996106): NADH dehydrogenase (ubiquinone) 1 alpha subcomplex subunit 8 [K03952]
  Ndufa9 (105991041): NADH dehydrogenase (ubiquinone) 1 alpha subcomplex subunit 9 [K03953]
  Ndufa10 (106000790): NADH dehydrogenase (ubiquinone) 1 alpha subcomplex subunit 10 [K03954]
  Ndufab1 (105981818): NADH dehydrogenase (ubiquinone) 1 alpha/beta subcomplex 1, acyl-carrier protein [K03955]
  Ndufa11 (105990494): NADH dehydrogenase (ubiquinone) 1 alpha subcomplex subunit 11 [K03956]
  Ndufb1 (105985899): NADH dehydrogenase (ubiquinone) 1 beta subcomplex subunit 1 [K03957]
  Ndufb2 (105989469): NADH dehydrogenase (ubiquinone) 1 beta subcomplex subunit 2 [K03958]
  Ndufb3 (105994391): NADH dehydrogenase (ubiquinone) 1 beta subcomplex subunit 3 [K03959]
  Ndufb4 (105988003): NADH dehydrogenase (ubiquinone) 1 beta subcomplex subunit 4 [K03960]
  Ndufb5 (105998854): NADH dehydrogenase (ubiquinone) 1 beta subcomplex subunit 5 [K03961]
  105985285: NADH dehydrogenase (ubiquinone) 1 beta subcomplex subunit 6 [K03962]
  Ndufb6 (105993432): NADH dehydrogenase (ubiquinone) 1 beta subcomplex subunit 6 [K03962]
  Ndufb7 (105999262): NADH dehydrogenase (ubiquinone) 1 beta subcomplex subunit 7 [K03963]
  Ndufb8 (105986748): NADH dehydrogenase (ubiquinone) 1 beta subcomplex subunit 8 [K03964]
  Ndufb9 (106001772): NADH dehydrogenase (ubiquinone) 1 beta subcomplex subunit 9 [K03965]
  Ndufb10 (105981905): NADH dehydrogenase (ubiquinone) 1 beta subcomplex subunit 10 [K03966]
  Ndufc1 (105995692): NADH dehydrogenase (ubiquinone) 1 subunit C1 [K03967]
  Ndufc2 (105983863): NADH dehydrogenase (ubiquinone) 1 subunit C2 [K03968]
  C1qa (105998214): complement C1q subcomponent subunit A [K03986]
  C1qb (106000031): complement C1q subcomponent subunit B [K03987]
  C1qc (106000041): complement C1q subcomponent subunit C [K03988]
  105996124: LOW QUALITY PROTEIN: complement C5-like [K03994]
  C6 (105987300): complement component 6 [K03995]
  C7 (105987280): complement component 7 [K03996]
  C8a (105989980): complement component 8 subunit alpha [K03997]
  C8b (105989935): complement component 8 subunit beta [K03998]
  C8g (105995643): complement component 8 subunit gamma [K03999]
  C9 (106002087): complement component 9 [K04000]
  Prkacb (105987133): cAMP-dependent protein kinase catalytic subunit beta isoform X1 [K04345; EC 2.7.11.11]
  Prkaca (105999274): cAMP-dependent protein kinase catalytic subunit alpha [K04345; EC 2.7.11.11]
  Ppp3ca (105991204): serine/threonine-protein phosphatase 2B catalytic subunit alpha isoform [K04348; EC 3.1.3.16]
  Ppp3cb (105992663): serine/threonine-protein phosphatase 2B catalytic subunit beta isoform [K04348; EC 3.1.3.16]
  Ppp3cc (105999437): serine/threonine-protein phosphatase 2B catalytic subunit gamma isoform isoform X1 [K04348; EC 3.1.3.16]
  Mapk3 (105981830): mitogen-activated protein kinase 3 [K04371; EC 2.7.11.24]
  Mapk1 (105997225): mitogen-activated protein kinase 1 [K04371; EC 2.7.11.24]
  Atf4 (105992070): cyclic AMP-dependent transcription factor ATF-4 [K04374]
  Il1a (105988223): interleukin-1 alpha [K04383]
  Rac1 (105990882): ras-related C3 botulinum toxin substrate 1 [K04392]
  Casp9 (105989961): caspase-9 isoform X1 [K04399; EC 3.4.22.62]
  Mapk10 (105988509): mitogen-activated protein kinase 10 isoform X1 [K04440; EC 2.7.11.24]
  Mapk9 (105996777): mitogen-activated protein kinase 9 isoform X1 [K04440; EC 2.7.11.24]
  Mapk8 (105998906): mitogen-activated protein kinase 8 isoform X1 [K04440; EC 2.7.11.24]
  105992729: mitogen-activated protein kinase 12 [K04441; EC 2.7.11.24]
  Mapk13 (105995746): mitogen-activated protein kinase 13 [K04441; EC 2.7.11.24]
  Mapk14 (105995771): mitogen-activated protein kinase 14 isoform X1 [K04441; EC 2.7.11.24]
  Atf2 (105995552): cyclic AMP-dependent transcription factor ATF-2 isoform X1 [K04450]
  Ddit3 (105989294): DNA damage-inducible transcript 3 protein [K04452]
  Il1b (105988300): interleukin-1 beta [K04519]
  Sod1 (105994099): superoxide dismutase [Cu-Zn] [K04565; EC 1.15.1.1]
  Cacna1b (105995560): voltage-dependent N-type calcium channel subunit alpha-1B [K04849]
  Cacna1c (105991064): voltage-dependent L-type calcium channel subunit alpha-1C [K04850]
  Cacna1d (105996591): voltage-dependent L-type calcium channel subunit alpha-1D isoform X1 [K04851]
  Cacna1f (105997824): voltage-dependent L-type calcium channel subunit alpha-1F [K04853]
  Cacna1s (105986412): voltage-dependent L-type calcium channel subunit alpha-1S [K04857]
  Itpr1 (105981338): inositol 1,4,5-trisphosphate receptor type 1 isoform X1 [K04958]
  Itpr2 (106001099): inositol 1,4,5-trisphosphate receptor type 2 isoform X1 [K04959]
  Itpr3 (105999871): inositol 1,4,5-trisphosphate receptor type 3 isoform X1 [K04960]
  Ryr1 (105993062): ryanodine receptor 1 [K04961]
  Ryr2 (105980376): ryanodine receptor 2 [K04962]
  Ryr3 (105984201): ryanodine receptor 3 [K04963]
  Grin1 (105995571): glutamate receptor ionotropic, NMDA 1 [K05208]
  Grin2a (105982031): glutamate receptor ionotropic, NMDA 2A [K05209]
  Grin2b (105992259): glutamate receptor ionotropic, NMDA 2B [K05210]
  Grin2c (106001451): glutamate receptor ionotropic, NMDA 2C [K05211]
  Grin3a (105990786): glutamate receptor ionotropic, NMDA 3A [K05213]
  Grin3b (105990321): glutamate receptor ionotropic, NMDA 3B [K05214]
  Il6 (105991375): interleukin-6 [K05405]
  Prnp (105981691): prion protein [K05634]
  Lamc1 (105985100): laminin subunit gamma-1 [K05635]
  Fyn (105998151): tyrosine-protein kinase Fyn [K05703; EC 2.7.10.2]
  Vdac1 (105996772): voltage-dependent anion-selective channel protein 1 [K05862]
  Slc25a5 (105988303): ADP/ATP translocase 2 [K05863]
  Slc25a4 (105992756): ADP/ATP translocase 1 [K05863]
  Slc25a31 (105999757): ADP/ATP translocase 4 [K05863]
  Creb1 (105980592): cyclic AMP-responsive element-binding protein 1 isoform X1 [K05870]
  Prkcd (105996605): protein kinase C delta type [K06068; EC 2.7.11.13]
  Ppp3r1 (105990202): calcineurin subunit B type 1 [K06268]
  Ppp3r2 (105990787): calcineurin subunit B type 2 [K06268]
  Cav1 (105988416): caveolin 1 [K06278]
  Ncam1 (105980676): neural cell adhesion molecule [K06491]
  Ncam2 (105996806): neural cell adhesion molecule [K06491]
  Adrm1 (105996344): 26S proteasome regulatory subunit N13 [K06691]
  Psmd9 (105990655): 26S proteasome regulatory subunit N4 [K06693]
  Tubal3 (105980368): LOW QUALITY PROTEIN: tubulin alpha chain-like 3 [K07374]
  105981516: tubulin alpha-1B chain-like [K07374]
  Tuba1c (105987526): tubulin alpha-1C chain [K07374]
  105987533: tubulin alpha-1A chain [K07374]
  Tuba8 (105991067): LOW QUALITY PROTEIN: tubulin alpha-8 chain [K07374]
  Tuba4a (105996598): tubulin alpha-4A chain [K07374]
  Tuba3e (105997194): tubulin alpha-3E chain [K07374]
  105997195: tubulin alpha-3 chain [K07374]
  105985962: tubulin beta-2A chain-like [K07375]
  Tubb1 (105991615): tubulin beta-1 chain [K07375]
  Rac2 (105992088): ras-related C3 botulinum toxin substrate 2 [K07860]
  105983000: cytochrome b-245 light chain [K08009]
  Ncf2 (105985293): neutrophil cytosolic factor 2 [K08010]
  Ncf1 (105998497): neutrophil cytosolic factor 1 [K08011]
  Ncf4 (105991968): neutrophil cytosolic factor 4 [K08012]
  105991774: cytochrome c, somatic [K08738]
  105994518: cytochrome c, testis-specific [K08738]
  Eif2ak3 (106000275): eukaryotic translation initiation factor 2-alpha kinase 3 [K08860; EC 2.7.11.1]
  Creb5 (105991729): cyclic AMP-responsive element-binding protein 5 isoform X1 [K09047]
  Creb3l4 (105984920): cyclic AMP-responsive element-binding protein 3-like protein 4 [K09048]
  Creb3l2 (105989574): cyclic AMP-responsive element-binding protein 3-like protein 2 [K09048]
  Creb3l3 (105990397): cyclic AMP-responsive element-binding protein 3-like protein 3 [K09048]
  Creb3 (105993372): cyclic AMP-responsive element-binding protein 3 isoform X1 [K09048]
  Creb3l1 (105996036): cyclic AMP-responsive element-binding protein 3-like protein 1 [K09048]
  Atf6b (105999821): cyclic AMP-dependent transcription factor ATF-6 beta [K09049]
  Egr1 (105988743): early growth response protein 1 [K09203]
  Hspa5 (105989376): 78 kDa glucose-regulated protein [K09490; EC 5.6.1.10]
  Stip1 (105989227): stress-induced-phosphoprotein 1 [K09553]
  Ppif (105992650): peptidyl-prolyl cis-trans isomerase F, mitochondrial [K09565; EC 5.2.1.8]
  Kif5b (105984486): kinesin-1 heavy chain [K10396; EC 5.6.1.3]
  Kif5a (105987897): kinesin heavy chain isoform 5A isoform X1 [K10396; EC 5.6.1.3]
  Kif5c (105994446): kinesin heavy chain isoform 5C [K10396; EC 5.6.1.3]
  105984995: kinesin light chain 1 [K10407]
  Klc4 (105987810): kinesin light chain 4 isoform X1 [K10407]
  Klc2 (105989194): kinesin light chain 2 [K10407]
  Klc3 (105998112): kinesin light chain 3 isoform X1 [K10407]
  Ndufb11 (106000312): NADH dehydrogenase (ubiquinone) 1 beta subcomplex subunit 11 [K11351]
  Ndufa12 (105990858): NADH dehydrogenase (ubiquinone) 1 alpha subcomplex subunit 12 [K11352]
  Ccl5 (105983400): C-C motif chemokine 5 [K12499]
  Cav2 (105988350): caveolin 2 [K12958]
  Cav3 (105981322): caveolin 3 [K12959]
  Vdac2 (105992684): voltage-dependent anion-selective channel protein 2 [K15040]
  Vdac3 (105993234): voltage-dependent anion-selective channel protein 3 [K15041]
  Mcu (105992633): calcium uniporter protein, mitochondrial [K20858]
  Cybb (105993486): cytochrome b-245 heavy chain [K21421; EC 1.-.-.-]
